# Solute transport > porins

Organism: Carica papaya
Source: MapMan bin assignment (PLAZA 5.0)

Solute transport > porins > voltage-gated anion channel (VDAC) (5):
- Cpa.g.c32999
- Cpa.g.sc17.212
- Cpa.g.sc5.272
- Cpa.g.sc6.23
- Cpa.g.sc95.58

Solute transport > porins > outer membrane porin (OEP21) (1):
Cpa.g.sc26.151

Solute transport > porins > outer membrane porin (OEP23) (2):
Cpa.g.sc6.336, Cpa.g.sc6.337

Solute transport > porins > outer membrane porin (OEP24) (3):
Cpa.g.sc2093.1 Cpa.g.sc64.75 Cpa.g.sc1379.5

Solute transport > porins > outer membrane porin (OEP37) (1):
Cpa.g.sc151.7

Solute transport > porins > outer membrane porin (OEP40) (1):
- Cpa.g.sc85.75

Identifier: 24.4
Parent bin: Solute transport
Child terms with annotated genes: Solute transport > porins > voltage-gated anion channel (VDAC) (5); Solute transport > porins > outer membrane porin (OEP21) (1); Solute transport > porins > outer membrane porin (OEP23) (2); Solute transport > porins > outer membrane porin (OEP24) (3); Solute transport > porins > outer membrane porin (OEP37) (1); Solute transport > porins > outer membrane porin (OEP40) (1)
